Organism: Gossypium hirsutum
Source: MapMan bin assignment (PLAZA 5.0)

Group-II (86):
Gohir.A01G020000, Gohir.A01G103600, Gohir.A01G115000, Gohir.A01G153100, Gohir.A01G161300, Gohir.A02G004300, Gohir.A02G153900, Gohir.A02G166300, Gohir.A03G041500, Gohir.A03G127500, Gohir.A03G140500, Gohir.A03G153400, Gohir.A05G087700, Gohir.A05G096300, Gohir.A05G311000, Gohir.A06G134000, Gohir.A07G097101, Gohir.A07G135900, Gohir.A07G149200, Gohir.A07G160300, Gohir.A07G197800, Gohir.A07G213500, Gohir.A07G217800, Gohir.A08G212200, Gohir.A09G075000,
Gohir.A09G089700, Gohir.A09G187000, Gohir.A09G221500, Gohir.A10G034000, Gohir.A10G095500, Gohir.A10G149500, Gohir.A10G182500, Gohir.A10G203400, Gohir.A10G239100, Gohir.A11G131400, Gohir.A11G141000, Gohir.A11G183400, Gohir.A11G218700, Gohir.A12G067900, Gohir.A12G075033, Gohir.A12G158700, Gohir.A12G273300, Gohir.A13G089000, Gohir.A13G102700, Gohir.D01G018600, Gohir.D01G088900, Gohir.D01G103400, Gohir.D01G145900, Gohir.D01G148900, Gohir.D02G004700,
Gohir.D02G151000, Gohir.D02G163200, Gohir.D02G176200, Gohir.D03G013700, Gohir.D03G026400, Gohir.D03G126600, Gohir.D05G088800, Gohir.D05G096500, Gohir.D05G311800, Gohir.D06G139000, Gohir.D07G101600, Gohir.D07G140900, Gohir.D07G155300, Gohir.D07G166100, Gohir.D07G204100, Gohir.D07G219700, Gohir.D07G224900, Gohir.D08G229200, Gohir.D09G074800, Gohir.D09G089800, Gohir.D09G180700, Gohir.D09G223600, Gohir.D10G034700, Gohir.D10G092500, Gohir.D10G117300,
Gohir.D10G189200, Gohir.D10G211500, Gohir.D10G251000, Gohir.D11G137100, Gohir.D11G147500, Gohir.D11G189900, Gohir.D11G205000, Gohir.D12G072400, Gohir.D12G274000, Gohir.D13G086400, Gohir.D13G105900

Group-III (48):
Gohir.A01G128175, Gohir.A01G201100, Gohir.A02G065600, Gohir.A03G112300, Gohir.A03G188400, Gohir.A04G057200, Gohir.A05G077950, Gohir.A05G263300, Gohir.A06G024700, Gohir.A07G113400, Gohir.A09G099900, Gohir.A09G100000, Gohir.A09G133700, Gohir.A09G133800, Gohir.A10G083514, Gohir.A11G055900, Gohir.A11G169000, Gohir.A11G225800, Gohir.A12G077900, Gohir.A12G271000, Gohir.A13G011600, Gohir.A13G028000, Gohir.A13G041400, Gohir.D01G191000, Gohir.D02G071400,
Gohir.D02G071500, Gohir.D02G136900, Gohir.D02G209100, Gohir.D04G091600, Gohir.D04G091616, Gohir.D05G080800, Gohir.D05G265600, Gohir.D06G021800, Gohir.D07G117000, Gohir.D09G099300, Gohir.D09G099400, Gohir.D09G129900, Gohir.D09G130001, Gohir.D09G130101, Gohir.D10G105900, Gohir.D11G060000, Gohir.D11G175200, Gohir.D11G234400, Gohir.D12G076100, Gohir.D12G271500, Gohir.D13G012500, Gohir.D13G026800, Gohir.D13G040100

Bifunctional co-chaperone (4):
Gohir.A07G160100, Gohir.D11G147533, Gohir.D07G166200, Gohir.A11G141100

MapMan bin: Protein homeostasis > ubiquitin-proteasome system > ubiquitin-fold protein conjugation > ubiquitin conjugation (ubiquitylation) > ubiquitin-ligase E3 activities > U-Box E3 ligase activities
Identifier: 19.2.2.1.4.2
Parent bin: Protein homeostasis > ubiquitin-proteasome system > ubiquitin-fold protein conjugation > ubiquitin conjugation (ubiquitylation) > ubiquitin-ligase E3 activities
Child terms with annotated genes: Protein homeostasis > ubiquitin-proteasome system > ubiquitin-fold protein conjugation > ubiquitin conjugation (ubiquitylation) > ubiquitin-ligase E3 activities > U-Box E3 ligase activities > group-II ligase (86); Protein homeostasis > ubiquitin-proteasome system > ubiquitin-fold protein conjugation > ubiquitin conjugation (ubiquitylation) > ubiquitin-ligase E3 activities > U-Box E3 ligase activities > group-III ligase (48); Protein homeostasis > ubiquitin-proteasome system > ubiquitin-fold protein conjugation > ubiquitin conjugation (ubiquitylation) > ubiquitin-ligase E3 activities > U-Box E3 ligase activities > bifunctional co-chaperone and E3 ubiquitin ligase (CHIP) (4)
